Pathway: Cyanoamino acid metabolism - Bacteroidales bacterium CF
KEGG pathway bacc00460
Organism: Bacteroidales bacterium CF (Prokaryotes > Bacteria > Bacteroidota > unclassified Bacteroidales)
The steps and any description are KEGG's general ones. This genome's genes are matched to them by orthology.
Class: Metabolism > Metabolism of other amino acids

[Reactions]
L-Aspartate => L-Asparagine. ATP + L-Aspartate + Ammonia <=> AMP + Diphosphate + L-Asparagine (R00483, EC 6.3.1.1). Catalysed by aspartate--ammonia ligase: asnA (BRDCF_p251).
L-Asparagine => L-Aspartate. L-Asparagine + H2O <=> L-Aspartate + Ammonia (R00485, EC 3.5.1.1). Catalysed by L-asparaginase: ansA (BRDCF_p491); L-asparaginase / beta-aspartyl-peptidase: iaaA (BRDCF_p986).
Dhurrin => (S)-4-Hydroxymandelonitrile. Dhurrin + H2O <=> (S)-4-Hydroxymandelonitrile + beta-D-Glucose (R10035, EC 3.2.1.21). Catalysed by beta-glucosidase: bglX (BRDCF_p451).
Glycine <=> L-Serine. 5,10-Methylenetetrahydrofolate + Glycine + H2O <=> Tetrahydrofolate + L-Serine (R00945, EC 2.1.2.1). Catalysed by glycine hydroxymethyltransferase: glyA (BRDCF_p326).
Prunasin => Mandelonitrile. Prunasin + H2O <=> Mandelonitrile + D-Glucose (R02558, EC 3.2.1.21). Catalysed by beta-glucosidase: bglX.
Amygdalin => Prunasin. Prunasin + D-Glucose <=> Amygdalin + H2O (R02985, EC 3.2.1.21). Catalysed by beta-glucosidase: bglX.
Lotaustralin => (2R)-2-Hydroxy-2-methylbutanenitrile. Lotaustralin + H2O <=> (2R)-2-Hydroxy-2-methylbutanenitrile + beta-D-Glucose (R10039, EC 3.2.1.21). Catalysed by beta-glucosidase: bglX.
Linamarin => Acetone cyanohydrin. Linamarin + H2O <=> Acetone cyanohydrin + beta-D-Glucose (R10040, EC 3.2.1.21). Catalysed by beta-glucosidase: bglX.
